# Photosynthesis > photophosphorylation > photosystem II > assembly > assembly factor (LTO1)

Organism: Tarenaya hassleriana
Source: MapMan bin assignment (PLAZA 5.0)

Genes assigned to this bin (1):
- THA.LOC104807519

Identifier: 1.1.1.3.18
Parent bin: Photosynthesis > photophosphorylation > photosystem II > assembly
